Organism: Nitrincola tibetensis. Proteins placed by automatic annotation (unreviewed entries).

Sub-pathway: UDP-N-acetyl-alpha-D-glucosamine from N-acetyl-alpha-D-glucosamine 1-phosphate
Step 1 of 1: UDP-N-acetylglucosamine diphosphorylase (EC 2.7.7.23); glucosamine-1-phosphate N-acetyltransferase (EC 2.3.1.157). Genes: glmU (DN062_09735, A0A364NLR7)
  N-acetyl-alpha-D-glucosamine 1-phosphate + UTP + H(+) = UDP-N-acetyl-alpha-D-glucosamine + diphosphate [RHEA:13509]
  alpha-D-glucosamine 1-phosphate + acetyl-CoA = N-acetyl-alpha-D-glucosamine 1-phosphate + CoA + H(+) [RHEA:13725]

Pathway: UDP-N-acetyl-alpha-D-glucosamine biosynthesis (nucleotide-sugar biosynthesis) in Nitrincola tibetensis.
